Solute transport > carrier-mediated transport > glycerate:glycolate transporter (PLGG1)
Malus domestica, MapMan bin assignment (PLAZA 5.0)

Identifier: 24.2.18
Parent bin: Solute transport > carrier-mediated transport

Genes assigned to this bin (1):
- MD06G1023600
